MapMan bin: Cellular respiration > oxidative phosphorylation > cytochrome c reductase complex > peptidase component MPP heterodimer > subunit beta
Species: Malus domestica
Database: MapMan bin assignment (PLAZA 5.0)
Identifier: 2.4.3.3.2
Parent bin: Cellular respiration > oxidative phosphorylation > cytochrome c reductase complex > peptidase component MPP heterodimer

Genes assigned to this bin (2):
- MD17G1057400
- MD09G1064100
